L-methionine biosynthesis via de novo pathway in Cedecea neteri

Class: Amino-acid biosynthesis. Proteins placed by automatic annotation (unreviewed entries).

Sub-pathway: L-homoserine from L-aspartate
Step 1 of 3: aspartate kinase (EC 2.7.2.4). Genes: JT31_11125 (A0A089RF62)
  L-aspartate + ATP = 4-phospho-L-aspartate + ADP [RHEA:23776]
Step 1 of 3: aspartate kinase (EC 2.7.2.4); homoserine dehydrogenase (EC 1.1.1.3). Genes: thrA (JT31_09135, A0A089PWN1), metL (JT31_11910, A0A089PY22)
  L-aspartate + ATP = 4-phospho-L-aspartate + ADP [RHEA:23776]
  L-homoserine + NAD(+) = L-aspartate 4-semialdehyde + NADH + H(+) [RHEA:15757]
  L-homoserine + NADP(+) = L-aspartate 4-semialdehyde + NADPH + H(+) [RHEA:15761]
Step 2 of 3: aspartate-semialdehyde dehydrogenase (EC 1.2.1.11). Genes: asd (JT31_13770, A0A089Q006)
  L-aspartate 4-semialdehyde + phosphate + NADP(+) = 4-phospho-L-aspartate + NADPH + H(+) [RHEA:24284]

Sub-pathway: L-methionine from L-homocysteine (MetE route)
Step 1 of 1: 5-methyltetrahydropteroyltriglutamate--homocysteine S-methyltransferase (EC 2.1.1.14). Genes: metE (JT31_11500, A0A089PXV4)
  5-methyltetrahydropteroyltri-L-glutamate + L-homocysteine = tetrahydropteroyltri-L-glutamate + L-methionine [RHEA:21196]

Sub-pathway: L-methionine from L-homocysteine (MetH route)
Step 1 of 1: methionine synthase (EC 2.1.1.13). Genes: metH (JT31_11155, A0A089Q1Q3)
  (6S)-5-methyl-5,6,7,8-tetrahydrofolate + L-homocysteine = (6S)-5,6,7,8-tetrahydrofolate + L-methionine [RHEA:11172]

Sub-pathway: O-succinyl-L-homoserine from L-homoserine
Step 1 of 1: homoserine O-succinyltransferase (EC 2.3.1.46). Genes: metAS (JT31_11180, A0A089Q1Q8)
  L-homoserine + succinyl-CoA = O-succinyl-L-homoserine + CoA [RHEA:22008]
